Organism: Legionella brunensis. Proteins placed by automatic annotation (unreviewed entries).

Sub-pathway: glutathione from L-cysteine and L-glutamate
Step 2 of 2: glutathione synthase (EC 6.3.2.3). Genes: gshB (Lbru_1093, A0A0W0SNJ8)
  gamma-L-glutamyl-L-cysteine + glycine + ATP = glutathione + ADP + phosphate + H(+) [RHEA:13557]

Pathway: glutathione biosynthesis (sulfur metabolism) in Legionella brunensis.
